# Nutrient uptake > metal homeostasis > iron > chelation-based strategy uptake > iron-mobilizing coumarin biosynthesis > scopoletin 8-hydroxylase

Organism: Acer truncatum
Source: MapMan bin assignment (PLAZA 5.0)

Genes assigned to this bin (1):
- Atru.chr1.1559

Identifier: 25.4.2.2.3.2
Parent bin: Nutrient uptake > metal homeostasis > iron > chelation-based strategy uptake > iron-mobilizing coumarin biosynthesis
